Pyruvate metabolism in Dorea longicatena ERR1022324
Subsystem of AGORA2 Dorea longicatena ERR1022324, a genome-scale metabolic model of Dorea longicatena ERR1022324, version 2.01. It holds 18 reactions and 25 genes.

1. aldehyde dehydrogenase (aminoacetaldehyde, nad[c]), EC 1.2.1.3
   Aminoacetaldehyde + H2O + NAD+ <-> Glycine + 2 H+ + NADH  (cytosol)
   Genes: ERR1022324.contigs.RAST.CDS.1404

2. acetaldehyde dehydrogenase (acetylating), EC 1.2.1.10
   Acetaldehyde + CoA + NAD+ <-> Acetyl-CoA + H+ + NADH  (cytosol)
   Genes: ERR1022324.contigs.RAST.CDS.1327

3. Acetyl-CoA:carbon-dioxide ligase (ADP-forming), EC 6.4.1.2
   Acetyl-CoA + Carboxybiotin-carboxyl-carrier protein -> Holocarboxylase (biotin covalent bound to Lys residue of apoC) + Malonyl-CoA  (cytosol)
   Genes: (ERR1022324.contigs.RAST.CDS.1228 or ERR1022324.contigs.RAST.CDS.1998) and ERR1022324.contigs.RAST.CDS.1228

4. Pyruvate-flavodoxin oxidoreductase (EC 1.2.7.-), EC 1.2.7.1
   Acetyl-CoA + CO2 + Reduced ferredoxin <-> CoA + Oxidized ferredoxin + H+ + Pyruvate  (cytosol)
   Genes: ERR1022324.contigs.RAST.CDS.590

5. pyruvate formate lyase, EC 2.3.1.54
   CoA + Pyruvate -> Acetyl-CoA + Formate  (cytosol)
   Genes: (ERR1022324.contigs.RAST.CDS.26 or ERR1022324.contigs.RAST.CDS.2297 or ERR1022324.contigs.RAST.CDS.715 or ERR1022324.contigs.RAST.CDS.27) or (ERR1022324.contigs.RAST.CDS.25 or ERR1022324.contigs.RAST.CDS.716 or ERR1022324.contigs.RAST.CDS.2296)

6. phosphotransacetylase, EC 2.3.1.8
   Acetyl-CoA + phosphate <-> Acetyl phosphate + CoA  (cytosol)
   Genes: ERR1022324.contigs.RAST.CDS.2238

7. acetate kinase, EC 2.7.2.1
   Acetate + ATP <-> Acetyl phosphate + ADP  (cytosol)
   Genes: ERR1022324.contigs.RAST.CDS.2237

8. acylphosphatase (2), EC 3.6.1.7
   Acetyl phosphate + H2O -> Acetate + H+ + phosphate  (cytosol)
   Genes: ERR1022324.contigs.RAST.CDS.256

9. alcohol dehydrogenase (glycerol), EC 1.1.1.1
   D-Glyceraldehyde + H+ + NADH <-> Glycerol + NAD+  (cytosol)
   Genes: ERR1022324.contigs.RAST.CDS.354 or ERR1022324.contigs.RAST.CDS.2275 or ERR1022324.contigs.RAST.CDS.1403 or ERR1022324.contigs.RAST.CDS.1327

10. alcohol dehydrogenase (butanol), EC 1.1.1.-
   butanol + NAD+ <-> Butanal + H+ + NADH  (cytosol)
   Genes: ERR1022324.contigs.RAST.CDS.2110 and unknown gene

11. L-Lactate dehydrogenase, irreversible
   2 Ferricytochrome c + L-lactate -> 2 Ferrocytochrome C + 2 H+ + Pyruvate  (cytosol)
   Genes: ERR1022324.contigs.RAST.CDS.2371

12. L-Lactate dehydrogenase (ubiquinone), EC 1.1.2.3
   L-lactate + Ubiquinone-8 -> Pyruvate + Ubiquinol-8  (cytosol)
   Genes: ERR1022324.contigs.RAST.CDS.2371

13. L-Lactate dehydrogenase (menaquinone), EC 1.1.2.3
   L-lactate + Menaquinone 8 -> Menaquinol 8 + Pyruvate  (cytosol)
   Genes: ERR1022324.contigs.RAST.CDS.2371

14. Malic Enzyme (NADP), EC 1.1.1.40
   L-malate + NADP+ -> CO2 + NADPH + Pyruvate  (cytosol)
   Genes: ERR1022324.contigs.RAST.CDS.2893

15. Methylglyoxal Synthase, EC 4.2.3.3
   Dihydroxyacetone phosphate -> methylglyoxal + phosphate  (cytosol)
   Genes: ERR1022324.contigs.RAST.CDS.1548 or ERR1022324.contigs.RAST.CDS.1235

16. Lactoylglutathione Lyase, EC 4.4.1.5
   Reduced glutathione + methylglyoxal -> (R)-S-lactoylglutathionate(1-)  (cytosol)
   Genes: ERR1022324.contigs.RAST.CDS.1286

17. Hydroxyacylglutathione Hydrolase, EC 3.1.2.6
   H2O + (R)-S-lactoylglutathionate(1-) -> Reduced glutathione + H+ + D-lactate  (cytosol)
   Genes: ERR1022324.contigs.RAST.CDS.2049

18. phosphoenolpyruvate carboxylase, reversible, EC 4.1.1.31
   H+ + Oxaloacetate + phosphate <-> CO2 + H2O + Phosphoenolpyruvate  (cytosol)

Genes: ERR1022324.contigs.RAST.CDS.1404, ERR1022324.contigs.RAST.CDS.1327, ERR1022324.contigs.RAST.CDS.1228, ERR1022324.contigs.RAST.CDS.1998, ERR1022324.contigs.RAST.CDS.2237, ERR1022324.contigs.RAST.CDS.256, ERR1022324.contigs.RAST.CDS.354, ERR1022324.contigs.RAST.CDS.2275, ERR1022324.contigs.RAST.CDS.1403, ERR1022324.contigs.RAST.CDS.2110, ERR1022324.contigs.RAST.CDS.2049, ERR1022324.contigs.RAST.CDS.1286, ERR1022324.contigs.RAST.CDS.2371, ERR1022324.contigs.RAST.CDS.2893, ERR1022324.contigs.RAST.CDS.1548, ERR1022324.contigs.RAST.CDS.1235, ERR1022324.contigs.RAST.CDS.26, ERR1022324.contigs.RAST.CDS.2297, ERR1022324.contigs.RAST.CDS.715, ERR1022324.contigs.RAST.CDS.27, ERR1022324.contigs.RAST.CDS.25, ERR1022324.contigs.RAST.CDS.716, ERR1022324.contigs.RAST.CDS.2296, ERR1022324.contigs.RAST.CDS.590, ERR1022324.contigs.RAST.CDS.2238